One subsystem of Gut microbiome atlas model msp_1819, a genome-scale metabolic model of unclassified Lachnospiraceae (metagenomic species pangenome msp_1819): 4 reactions.
The model file names no subsystems; reactions are grouped by the subsystem or pathway that their identifiers have in BiGG, VMH, KEGG or MetaCyc, so a group may be only a fragment of its pathway.

reaction | equation | compartment | EC | gene rule | PMID
L-Glutamate racemase | L-Glutamate ⇌ D-Glutamate | cytosol | 5.1.1.3 | - | -
UDP-N-acetylmuramoyl-L-alanine:D-glutamate ligase(ADP-forming) | ATP + D-Glutamate + UDP-N-acetylmuramoyl-L-alanine → ADP + Phosphate + H+ + UDP-N-acetylmuramoyl-L-alanyl-D-glutamate | cytosol | 6.3.2.9 | - | -
D-Glutamine amidohydrolase | H2O + D-Glutamine → NH3 + D-Glutamate | cytosol | 3.5.1.2, 3.5.1.35, 3.5.1.38 | - | -
UDP-N-acetylmuramate:L-alanine ligase (ADP-forming) | ATP + L-Alanine + UDP-MurNAc → ADP + Phosphate + H+ + UDP-N-acetylmuramoyl-L-alanine | cytosol | 6.3.2.8 | - | -

Subsystem: D-Glutamine and D-glutamate metabolism